Adenosylcobalamin biosynthesis in Tenacibaculum holothuriorum

Class: Cofactor biosynthesis. Proteins placed by automatic annotation (unreviewed entries).

Sub-pathway: adenosylcobalamin from cob(II)yrinate a,c-diamide
Step 2 of 7: corrinoid adenosyltransferase (EC 2.5.1.17). Genes: WH52_09995 (A0A1Y2PC43)
  2 cob(II)alamin + reduced [electron-transfer flavoprotein] + 2 ATP = 2 adenosylcob(III)alamin + 2 triphosphate + oxidized [electron-transfer flavoprotein] + 3 H(+) [RHEA:28671]
  2 cob(II)yrinate a,c diamide + reduced [electron-transfer flavoprotein] + 2 ATP = 2 adenosylcob(III)yrinate a,c-diamide + 2 triphosphate + oxidized [electron-transfer flavoprotein] + 3 H(+) [RHEA:11528]
